# RNA processing > pre-mRNA splicing > spliceosome assembly and disassembly > RNA helicase activities > RNA helicase (Sub2)

Organism: Calamus simplicifolius
Source: MapMan bin assignment (PLAZA 5.0)

Genes assigned to this bin (1):
- CALSI_Maker00039452

Identifier: 16.2.7.1.1
Parent bin: RNA processing > pre-mRNA splicing > spliceosome assembly and disassembly > RNA helicase activities
